Organism: Anaeromyxobacter diazotrophicus. Proteins placed by automatic annotation (unreviewed entries).

Other members. Genes: nifB (AMYX_36670, A0A7I9VR69), nifEN (AMYX_36710, A0A7I9VS50)

Pathway: Fe-Mo cofactor biosynthesis (cofactor biosynthesis) in Anaeromyxobacter diazotrophicus.
